Xylose degradation

Organism: Triticum dicoccoides
Source: Plant Reactome R-TDI-1119451

Inferred computationally, by protein orthology, from the curated rice pathway; names of forms and residue numbers follow that pathway's proteins.

Part of: Carbohydrate metabolism

Steps in order:

Step 1. Xylose isomerase
Inputs: D-xylose
Outputs: D-xylulose
Takes place in: cytosol
Catalysed by: Homologues of xylose isomerase (LOC_OS07G47290), xylose isomerase activity (EC 5.3.1.5)
Where:
  D-xylose = aldehydo-D-xylose
  Homologues of xylose isomerase (LOC_OS07G47290) = any of TRIDC2AG014100, TRIDC2BG017070
Followed by: step 2

Step 2. Xylulokinase
Inputs: ATP + D-xylulose
Outputs: ADP + D-xylulose 5-phosphate + H+
Takes place in: cytosol
Catalysed by: xylulokinase, D-xylulokinase activity (EC 2.7.1.17)
Where:
  xylulokinase = any of Homologues of FGGY family of carbohydrate kinases (LOC_OS07G44660), LOC119364816
  Homologues of FGGY family of carbohydrate kinases (LOC_OS07G44660) = any of LOC119362785, LOC119353619

Members (5): LOC119353619, LOC119362785, LOC119364816, TRIDC2AG014100, TRIDC2BG017070